Organism: Digitaria exilis
Source: MapMan bin assignment (PLAZA 5.0)

Genes assigned to this bin (1):
- Dexi3A01G0019140

MapMan bin: Protein biosynthesis > organelle machinery > mitochondrial ribosome > large ribosomal subunit proteome > component mtRPL33
Identifier: 17.7.1.1.28
Parent bin: Protein biosynthesis > organelle machinery > mitochondrial ribosome > large ribosomal subunit proteome
